A KEGG organism pathway
Organism: Elusimicrobium minutum (Prokaryotes > Bacteria > Elusimicrobiota > Elusimicrobium)
The steps and any description are KEGG's general ones. This genome's genes are matched to them by orthology.

[Reaction sequence 1]
Step 1: Tetrahydrofolate <=> 5,10-Methylenetetrahydrofolate. 5,10-Methylenetetrahydrofolate + Glycine + H2O <=> Tetrahydrofolate + L-Serine (R00945, EC 2.1.2.1). Catalysed by glycine hydroxymethyltransferase: Emin_1463.
Step 2: 5,10-Methylenetetrahydrofolate <=> 5,10-Methenyltetrahydrofolate. 5,10-Methylenetetrahydrofolate + NADP+ <=> 5,10-Methenyltetrahydrofolate + NADPH (R01220, EC 1.5.1.5). Catalysed by methylenetetrahydrofolate dehydrogenase (NADP+) / methenyltetrahydrofolate cyclohydrolase: Emin_0264.
Step 3: 5,10-Methenyltetrahydrofolate <=> 10-Formyltetrahydrofolate. 5,10-Methenyltetrahydrofolate + H2O <=> 10-Formyltetrahydrofolate + H+ (R01655, EC 3.5.4.9). Catalysed by methylenetetrahydrofolate dehydrogenase (NADP+) / methenyltetrahydrofolate cyclohydrolase: Emin_0264.
Step 4: 10-Formyltetrahydrofolate <=> Tetrahydrofolate. Tetrahydrofolate + Formate + ATP <=> ADP + Orthophosphate + 10-Formyltetrahydrofolate (R00943, EC 6.3.4.3). Catalysed by formate--tetrahydrofolate ligase: Emin_1052.

[Further reactions]
L-Methionine => S-Adenosyl-L-methionine. Orthophosphate + Diphosphate + S-Adenosyl-L-methionine <=> ATP + L-Methionine + H2O (R00177, EC 2.5.1.6). Catalysed by S-adenosylmethionine synthetase: Emin_1246.
Tetrahydrofolate <=> 5,10-Methylenetetrahydrofolate. [Protein]-S8-aminomethyldihydrolipoyllysine + Tetrahydrofolate <=> Dihydrolipoylprotein + 5,10-Methylenetetrahydrofolate + Ammonia (R04125, EC 2.1.2.10). Catalysed by glycine cleavage system T protein (aminomethyltransferase): Emin_1354.
5,10-Methylenetetrahydrofolate <=> Tetrahydrofolate. 5,10-Methylenetetrahydrofolate + dUMP + NADPH + H+ <=> Tetrahydrofolate + dTMP + NADP+ (R06613, EC 2.1.1.148). Catalysed by thymidylate synthase (FAD): Emin_0062.
5,10-Methenyltetrahydrofolate => Folinic acid. Folinic acid <=> 5,10-Methenyltetrahydrofolate + H2O (R02300, EC 2.1.2.10). Catalysed by glycine cleavage system T protein (aminomethyltransferase): Emin_1354.
5,10-Methenyltetrahydrofolate => Tetrahydrofolate. 5'-Phosphoribosylglycinamide + 5,10-Methenyltetrahydrofolate + H2O <=> 5'-Phosphoribosyl-N-formylglycinamide + Tetrahydrofolate (R04326, EC 2.1.2.2). Catalysed by phosphoribosylglycinamide formyltransferase 1: Emin_0522.
10-Formyltetrahydrofolate <=> Tetrahydrofolate. 10-Formyltetrahydrofolate + 5'-Phosphoribosylglycinamide <=> Tetrahydrofolate + 5'-Phosphoribosyl-N-formylglycinamide (R04325, EC 2.1.2.2). Catalysed by phosphoribosylglycinamide formyltransferase 1: Emin_0522.
10-Formyltetrahydrofolate <=> Tetrahydrofolate. 10-Formyltetrahydrofolate + 1-(5'-Phosphoribosyl)-5-amino-4-imidazolecarboxamide <=> Tetrahydrofolate + 1-(5'-Phosphoribosyl)-5-formamido-4-imidazolecarboxamide (R04560, EC 2.1.2.3). Catalysed by phosphoribosylaminoimidazolecarboxamide formyltransferase / IMP cyclohydrolase: Emin_0523.

[Other genes on the map]
Emin_1352: Glycine dehydrogenase (decarboxylating) [K00282; EC 1.4.4.2]
Emin_1351: Glycine dehydrogenase (decarboxylating) [K00283; EC 1.4.4.2]
Emin_1363: Dihydrolipoamide dehydrogenase [K00382; EC 1.8.1.4]
Emin_1353: Glycine cleavage system H protein [K02437]

The pathway described above: One carbon pool by folate - Elusimicrobium minutum
KEGG pathway emi00670
Class: Metabolism > Metabolism of cofactors and vitamins

[Modules complete in this genome]
C1-unit interconversion, prokaryotes (M00140)
Glycine cleavage system (M00621)
